Organism: Saccharothrix ecbatanensis. Proteins placed by automatic annotation (unreviewed entries).

Sub-pathway: alpha-ribazole from 5,6-dimethylbenzimidazole
Step 1 of 2: nicotinate-nucleotide--dimethylbenzimidazole phosphoribosyltransferase (EC 2.4.2.21). Genes: cobT (F4560_008210, A0A7W9HTW9)
  5,6-dimethylbenzimidazole + nicotinate beta-D-ribonucleotide = alpha-ribazole 5'-phosphate + nicotinate + H(+) [RHEA:11196]

Pathway: alpha-ribazole biosynthesis (nucleoside biosynthesis) in Saccharothrix ecbatanensis.
